Phenylacetate degradation in Paenibacillus larvae subsp. larvae DSM 25430

Class: Aromatic compound metabolism. Proteins placed by automatic annotation (unreviewed entries).

Member: phenylacetate--CoA ligase (EC 6.2.1.30). Genes: paaK (ERIC2_c09990, V9W5A5)
  2-phenylacetate + ATP + CoA = phenylacetyl-CoA + AMP + diphosphate [RHEA:20956]
